Mycolic acid biosynthesis - Leisingera caerulea
KEGG pathway lcae00074
Organism: Leisingera caerulea (Prokaryotes > Bacteria > Alphaproteobacteria > Leisingera)
Projected from a reference pathway through KEGG orthologs, so not all of it need apply to this organism.
Class: Metabolism > Lipid metabolism

Mycolic acids are alpha-alkyl, beta-hydroxy long-chain fatty acids, which are essential components of the cell walls of mycobacteria and related bacteria such as Nocardia and Rhodococcus. The structures of mycolic acids are composed of a meromycolic chain and an alpha-branch. Functional groups and carbon chain lengths vary depending on the genus, species and strain levels of bacteria. Corynebacteria also synthesize mycolic acids, called corynomycolic acids, which are shorter and less modified than mycobacterial mycolic acids. In mycobacteria, the biosynthetic pathway starts with de novo synthesis and elongation of fatty acids by FAS I and FAS II, respectively. FAS II products undergo further elongation, desaturation and modification to produce meromycolic acids, while carboxylation of very-long-chain acyl-CoA further elongated by FAS I yields carboxyacyl-CoA (alpha-branch). Mycolic beta-ketoester formed by condensation of the activated meromycolic chain and the carboxylated acyl chain, upon reduction, leads to the mature mycolate, TMM (trehalose monomycolate). Mycolyltransferase (Ag85) then catalyzes the transfer of a mycolate from TMM to the cell wall arabinogalactan and to other TMMs to form mAGP and TDM (trehalose dimycolate), respectively.

Reactions:
Malonyl-CoA + Acyl-carrier protein => Malonyl-[acyl-carrier protein]. Malonyl-CoA + Acyl-carrier protein <=> CoA + Malonyl-[acyl-carrier protein] (R01626, EC 2.3.1.39). Catalysed by [acyl-carrier-protein] S-malonyltransferase: fabD (K3721_07620), K3721_17130.
Apo-[acyl-carrier protein] => Acyl-carrier protein. CoA + Apo-[acyl-carrier protein] <=> Adenosine 3',5'-bisphosphate + Acyl-carrier protein (R01625, EC 2.7.8.7). Catalysed by holo-[acyl-carrier protein] synthase: acpS (K3721_00915).

Other genes on the map:
K3721_07635: acyl carrier protein [K02078]
K3721_08690: acyl carrier protein [K02078]
K3721_21905: acyl carrier protein [K02078]
